Nucleotide excision repair - Chloracidobacterium sp. MS 40/45
KEGG pathway chlo03420
Organism: Chloracidobacterium sp. MS 40/45 (Prokaryotes > Bacteria > Acidobacteriota > Chloracidobacterium)
The steps and any description are KEGG's general ones. This genome's genes are matched to them by orthology.
Class: Genetic Information Processing > Replication and repair

[Genes]
* mfd (J8C02_02060): transcription-repair coupling factor [K03723; EC 5.6.2.4]
* uvrA (J8C02_06060): excinuclease ABC subunit UvrA [K03701]
* uvrA (J8C02_09105): excinuclease ABC subunit UvrA [K03701]
* uvrB (J8C02_05115): excinuclease ABC subunit UvrB [K03702]
* uvrC (J8C02_09190): excinuclease ABC subunit UvrC [K03703]
* J8C02_06725: UvrD-helicase domain-containing protein [K03657; EC 5.6.2.4]
* J8C02_08065: UvrD-helicase domain-containing protein [K03657; EC 5.6.2.4]
* ligA (J8C02_12965): NAD-dependent DNA ligase LigA [K01972; EC 6.5.1.2]
